One subsystem of Oribacterium_sp._NK2B42_[OrispNK2B42_FD]-draft (thh32/MiMiC2), a genome-scale metabolic model of Oribacterium sp. NK2B42: 3 reactions and 2 genes.

1. Formate:tetrahydrofolate ligase (ADP-forming), EC 6.3.4.3
   ATP + Formate + Tetrahydrofolate -> Phosphate + ADP + 10-Formyltetrahydrofolate  (cytosol)
   Genes: scaffold00013_63946_62360
   KEGG R00943; MetaNetX MNXR99672

2. 5,10-Methenyltetrahydrofolate 5-hydrolase(decyclizing), EC 3.5.4.9
   H2O + 5-10-Methenyltetrahydrofolate <-> H+ + 10-Formyltetrahydrofolate  (cytosol)
   Genes: scaffold00014_54843_54082
   KEGG R01655; MetaNetX MNXR101748

3. 5,10-methylenetetrahydrofolate:NADP+ oxidoreductase, EC 1.5.1.5
   NADP + 5-10-Methylenetetrahydrofolate <-> NADPH + 5-10-Methenyltetrahydrofolate  (cytosol)
   Genes: scaffold00014_54843_54082
   KEGG R01220; MetaNetX MNXR101749

Genes: scaffold00013_63946_62360, scaffold00014_54843_54082

Subsystem: formate assimilation into 5,10-methylenetetrahydrofolate